A KEGG organism pathway
Organism: Alkalilimnicola ehrlichii (Prokaryotes > Bacteria > other Gammaproteobacteria > Alkalilimnicola)
Projected from a reference pathway through KEGG orthologs, so not all of it need apply to this organism.

## Interactions and regulation (reference wiring, genes placed by orthology)
- Orthophosphate is linked to the complex of Mlg_1137 [pstB] + Mlg_1136 [pstA] + Mlg_1135 [pstC] + Mlg_1113 [pstS] (relation type not given).
- Tungstate is linked to the complex of Mlg_2739 [tupC] + Mlg_2740 [tupB] + Mlg_2738 [tupA] (relation type not given).
- Nitrate/Nitrite/Cyanate is linked to the complex of Mlg_1705 [nrtC]/Mlg_2587 [nrtC] + Mlg_2588 [nrtB]/Mlg_1704 [nrtB] + Mlg_2589 [nrtA] (relation type not given).
- L-Glutamine is linked to the complex of Mlg_2139 [glnQ] + Mlg_2140 [glnP] + Mlg_2141 [glnH] (relation type not given).
- Lipo-oligosaccharide is linked to the complex of Mlg_1092 [nodI] + Mlg_1093 [nodJ] (relation type not given).
- Oleandomycin is linked to the complex of Mlg_2715 [oleC4] + Mlg_2716 [oleC5] (relation type not given).
- Fe3+ is linked to the complex of Mlg_1100 [afuC] + Mlg_2575 [afuB] + Mlg_2574 [afuA] (relation type not given).
- Molybdate is linked to the complex of Mlg_1923 [modC] + Mlg_1924 [modB] + Mlg_1925 [modA] (relation type not given).
- Lipoprotein is linked to the complex of Mlg_1439 [lolD]/Mlg_2147 [lolD] + Mlg_1440 [lolC_E_F] (relation type not given).
- Lipopolysaccharide is linked to the complex of Mlg_2229 [lptB] + Mlg_0560 [lptG] + Mlg_0559 [lptF] (relation type not given).
- Heme is linked to the complex of Mlg_1683 [ccmA] + Mlg_1684 [ccmB] + Mlg_1685 [ccmC] (relation type not given).
- Betaine/Choline/L-Proline is linked to the complex of Mlg_0732 [proV] + Mlg_0733 [proW] + Mlg_0734 [proX] (relation type not given).
- Urea is linked to the complex of Mlg_0192 [urtE] + Mlg_0191 [urtD] + Mlg_0190 [urtC] + Mlg_0189 [urtB] + Mlg_0188 [urtA] (relation type not given).
- Phospholipid is linked to the complex of Mlg_2223 [mlaF]/Mlg_1204 [mlaF] + Mlg_1205 [mlaE]/Mlg_2222 [mlaE] + Mlg_2220 [mlaC] + Mlg_2221 [mlaD]/Mlg_1203 [mlaD] + Mlg_2219 [mlaB] (relation type not given).
- Zinc cation is linked to the complex of Mlg_1196 [znuC] + Mlg_1197 [znuB] + Mlg_1194 [znuA] (relation type not given).
- Cobalt ion is linked to the complex of Mlg_2034 [cbiQ] + Mlg_2033 [cbiM] + Mlg_2035 [cbiO] (relation type not given).
- Nickel is linked to the complex of Mlg_2034 [cbiQ] + Mlg_2033 [cbiM] + Mlg_2035 [cbiO] + Mlg_2031 [cbiK] (relation type not given).

## Genes
- Mlg_2738: ABC-type tungstate transport system, permease component [K05772]
- Mlg_2740: binding-protein-dependent transport systems inner membrane component [K05773]
- Mlg_2739: amino acid ABC transporter ATP-binding protein, PAAT family [K06857; EC 7.3.2.6]
- Mlg_2589: putative nitrate transporter component [K15576]
- Mlg_2588: nitrate ABC transporter, inner membrane subunit [K15577]
- Mlg_1704: nitrate ABC transporter, inner membrane subunit [K15577]
- Mlg_1705: nitrate ABC transporter, ATPase subunits C and D [K15578; EC 7.3.2.4]
- Mlg_2587: nitrate ABC transporter, ATPase subunits C and D [K15578; EC 7.3.2.4]
- Mlg_1925: molybdenum ABC transporter, periplasmic molybdate-binding protein [K02020]
- Mlg_1924: molybdate ABC transporter, inner membrane subunit [K02018]
- Mlg_1923: ABC transporter related protein [K02017; EC 7.3.2.5]
- Mlg_2574: extracellular solute-binding protein, family 1 [K02012]
- Mlg_2575: binding-protein-dependent transport systems inner membrane component [K02011]
- Mlg_1100: ABC transporter related protein [K02010; EC 7.2.2.7]
- Mlg_0734: response regulator receiver protein [K02002]
- Mlg_0733: binding-protein-dependent transport systems inner membrane component [K02001]
- Mlg_0732: glycine betaine/L-proline ABC transporter, ATPase subunit [K02000; EC 7.6.2.9]
- Mlg_2220: toluene tolerance family protein [K07323]
- Mlg_2221: Mammalian cell entry related domain protein [K02067]
- Mlg_1203: Mammalian cell entry related domain protein [K02067]
- Mlg_1205: protein of unknown function DUF140 [K02066]
- Mlg_2222: protein of unknown function DUF140 [K02066]
- Mlg_2219: anti-sigma-factor antagonist [K07122]
- Mlg_2223: ABC transporter related protein [K02065]
- Mlg_1204: ABC transporter related protein [K02065]
- Mlg_1113: phosphate ABC transporter substrate-binding protein, PhoT family [K02040]
- Mlg_1135: binding-protein-dependent transport systems inner membrane component [K02037]
- Mlg_1136: phosphate ABC transporter membrane protein 2, PhoT family [K02038]
- Mlg_1137: phosphate ABC transporter ATP-binding protein, PhoT family [K02036; EC 7.3.2.1]
- Mlg_2141: L-glutamine-binding protein [K10036]
- Mlg_2140: L-glutamine ABC transporter membrane protein [K10037]
- Mlg_2139: L-glutamine ABC transporter ATP-binding protein [K10038; EC 7.4.2.1]
- Mlg_0188: amino acid/amide ABC transporter substrate-binding protein, HAAT family [K11959]
- Mlg_0189: amino acid/amide ABC transporter membrane protein 1, HAAT family [K11960]
- Mlg_0190: amino acid/amide ABC transporter membrane protein 2, HAAT family [K11961]
- Mlg_0191: ABC transporter related protein [K11962]
- Mlg_0192: amino acid/amide ABC transporter ATP-binding protein 2, HAAT family [K11963]
- Mlg_2274: extracellular solute-binding protein, family 5 [K13893]
- Mlg_2271: binding-protein-dependent transport systems inner membrane component [K13894]
- Mlg_2270: binding-protein-dependent transport systems inner membrane component [K13895]
- Mlg_2269: ABC transporter related protein [K13896]
- Mlg_1194: periplasmic solute binding protein [K09815]
- Mlg_1197: ABC-3 protein [K09816]
- Mlg_1196: ABC transporter related protein [K09817; EC 7.2.2.20]
- Mlg_2033: cobalamin (vitamin B12) biosynthesis CbiM protein [K02007]
- Mlg_2034: hypothetical protein [K02008]
- Mlg_2035: ABC transporter related protein [K02006]
- Mlg_2031: ABC-type Co2+ transport system periplasmic component-like protein [K10094]
- Mlg_2032: hypothetical protein [K16915]
- Mlg_1093: ABC-2 type transporter, NodJ family [K09694]
- Mlg_1092: ABC transporter related protein [K09695]
- Mlg_2716: ABC-2 type transporter [K18233]
- Mlg_2715: daunorubicin resistance ABC transporter ATPase subunit [K18232]
- Mlg_1440: lipoprotein releasing system, transmembrane protein, LolC/E family [K09808]
- Mlg_1439: lipoprotein releasing system, ATP-binding protein [K09810; EC 7.6.2.-]
- Mlg_2147: ABC transporter related protein [K09810; EC 7.6.2.-]
- Mlg_1685: heme exporter protein CcmC [K02195]
- Mlg_1684: heme exporter protein CcmB [K02194]
- Mlg_1683: heme exporter protein CcmA [K02193; EC 7.6.2.5]
- Mlg_0559: permease YjgP/YjgQ family protein [K07091]
- Mlg_0560: permease YjgP/YjgQ family protein [K11720]
- Mlg_2229: ABC transporter related protein [K06861; EC 7.5.2.5]
- Mlg_1077: ABC-type transport system involved in multi-copper enzyme maturation, permease component [K19341]
- Mlg_1076: ABC transporter related protein [K19340]
- Mlg_2661: cell division protein FtsX [K09811]
- Mlg_2660: cell division ATP-binding protein FtsE [K09812]
- Mlg_2803: lipid A ABC exporter, fused ATPase and inner membrane subunits MsbA [K11085; EC 7.5.2.6]
- Mlg_0391: ABC transporter related protein [K24821]
- Mlg_2167: ABC transporter related protein [K12541]
- Mlg_1644: ABC transporter related protein [K16012]
- Mlg_1643: ABC transporter related protein [K16013]

This pathway is ABC transporters - Alkalilimnicola ehrlichii.
KEGG pathway aeh02010
Class: Environmental Information Processing > Membrane transport

The ATP-binding cassette (ABC) transporters form one of the largest known protein families, and are widespread in bacteria, archaea, and eukaryotes. They couple ATP hydrolysis to active transport of a wide variety of substrates such as ions, sugars, lipids, sterols, peptides, proteins, and drugs. The structure of a prokaryotic ABC transporter usually consists of three components; typically two integral membrane proteins each having six transmembrane segments, two peripheral proteins that bind and hydrolyze ATP, and a periplasmic (or lipoprotein) substrate-binding protein. Many of the genes for the three components form operons as in fact observed in many bacterial and archaeal genomes. On the other hand, in a typical eukaryotic ABC transporter, the membrane spanning protein and the ATP-binding protein are fused, forming a multi-domain protein with the membrane-spanning domain (MSD) and the nucleotide-binding domain (NBD).
